Protein lipoylation via endogenous pathway in Sphingopyxis bauzanensis

Class: Protein modification. Proteins placed by automatic annotation (unreviewed entries).

Sub-pathway: protein N(6)-(lipoyl)lysine from octanoyl-[acyl-carrier-protein]
Step 1 of 2: lipoyl(octanoyl) transferase (EC 2.3.1.181). Genes: lipB (CDQ92_12370, A0A246JRJ1)
  octanoyl-[ACP] + L-lysyl-[protein] = N(6)-octanoyl-L-lysyl-[protein] + holo-[ACP] + H(+) [RHEA:17665]
Step 2 of 2: lipoyl synthase (EC 2.8.1.8). Genes: lipA (CDQ92_12940, A0A246JT07)
  [[Fe-S] cluster scaffold protein carrying a second [4Fe-4S](2+) cluster] + N(6)-octanoyl-L-lysyl-[protein] + 2 oxidized [2Fe-2S]-[ferredoxin] + 2 S-adenosyl-L-methionine + 4 H(+) = [[Fe-S] cluster scaffold protein] + N(6)-[(R)-dihydrolipoyl]-L-lysyl-[protein] + 4 Fe(3+) + 2 hydrogen sulfide + 2 5'-deoxyadenosine + 2 L-methionine + 2 reduced [2Fe-2S]-[ferredoxin] [RHEA:16585]
